Organism: Allium sativum
Source: MapMan bin assignment (PLAZA 5.0)

Genes assigned to this bin (8):
Asa5G05008, Asa7G00701, Asa0G04726, Asa0G05509, Asa6G07041, Asa5G01241, Asa2G02594, Asa5G01240

MapMan bin: Clade-specific metabolism > Brassicaceae > glucosinolate biosynthesis > gamma-glutamyl peptidase
Identifier: 30.1.1.7
Parent bin: Clade-specific metabolism > Brassicaceae > glucosinolate biosynthesis
